L-proline biosynthesis in Neoundibacterium parvum

Class: Amino-acid biosynthesis. Proteins placed by automatic annotation (unreviewed entries).

Sub-pathway: L-glutamate 5-semialdehyde from L-glutamate
Step 1 of 2: glutamate 5-kinase (EC 2.7.2.11). Genes: proB (EJN92_13850, A0A3S9HLN7)
  L-glutamate + ATP = L-glutamyl 5-phosphate + ADP [RHEA:14877]
Step 2 of 2: glutamate-5-semialdehyde dehydrogenase (EC 1.2.1.41). Genes: proA (EJN92_14800, A0A3S5HMB6)
  L-glutamate 5-semialdehyde + phosphate + NADP(+) = L-glutamyl 5-phosphate + NADPH + H(+) [RHEA:19541]

Sub-pathway: L-proline from L-glutamate 5-semialdehyde
Step 1 of 1: pyrroline-5-carboxylate reductase (EC 1.5.1.2). Genes: proC (EJN92_13375, A0A3S9HLD0)
  L-proline + NADP(+) = (S)-1-pyrroline-5-carboxylate + NADPH + 2 H(+) [RHEA:14109]
  L-proline + NAD(+) = (S)-1-pyrroline-5-carboxylate + NADH + 2 H(+) [RHEA:14105]
